Purine biosynthesis in Jiella pelagia HL-NP1

Genome GCF_026898155.1 (Alphaproteobacteria); 13 of 20 orthologous groups present.

- PurF, Glutamine phosphoribosylpyrophosphate amidotransferase (COG0034; EC 2.4.2.14): OH818_RS15145 (WP_268879431.1, 484 aa)
  5-phospho-beta-D-ribosylamine + L-glutamate + diphosphate = 5-phospho-alpha-D-ribose 1-diphosphate + L-glutamine + H2O
- PurD, Phosphoribosylamine-glycine ligase (COG0151; EC 6.3.4.13): OH818_RS16320 (WP_268879607.1, 423 aa)
  5-phospho-beta-D-ribosylamine + glycine + ATP = N(1)-(5-phospho-beta-D-ribosyl)glycinamide + ADP + phosphate + H(+)
- PurN, Folate-dependent phosphoribosylglycinamide formyltransferase (COG0299; EC 2.1.2.2): OH818_RS15720 (WP_268879515.1, 233 aa)
  N(1)-(5-phospho-beta-D-ribosyl)glycinamide + (6R)-10-formyltetrahydrofolate = N(2)-formyl-N(1)-(5-phospho-beta-D-ribosyl)glycinamide + (6S)-5,6,7,8-tetrahydrofolate + H(+)
- PurL2, Phosphoribosylformylglycinamidine (FGAM) synthase, glutamine amidotransferase domain (COG0047; EC 6.3.5.3): OH818_RS22515 (WP_268880604.1, 226 aa)
  N(2)-formyl-N(1)-(5-phospho-beta-D-ribosyl)glycinamide + L-glutamine + ATP + H2O = 2-formamido-N(1)-(5-O-phospho-beta-D-ribosyl)acetamidine + L-glutamate + ADP + phosphate + H(+)
- PurS, Phosphoribosylformylglycinamidine (FGAM) synthase, PurS subunit (COG1828; EC 6.3.5.3): OH818_RS22520 (WP_268880605.1, 80 aa)
  N(2)-formyl-N(1)-(5-phospho-beta-D-ribosyl)glycinamide + L-glutamine + ATP + H2O = 2-formamido-N(1)-(5-O-phospho-beta-D-ribosyl)acetamidine + L-glutamate + ADP + phosphate + H(+)
- PurM, Phosphoribosylaminoimidazole (AIR) synthetase (COG0150; EC 6.3.3.1): OH818_RS15725 (WP_268879516.1, 356 aa)
  2-formamido-N(1)-(5-O-phospho-beta-D-ribosyl)acetamidine + ATP = 5-amino-1-(5-phospho-beta-D-ribosyl)imidazole + ADP + phosphate + H(+)
- PurK, Phosphoribosylaminoimidazole carboxylase (NCAIR synthetase) (COG0026; EC 6.3.4.18): OH818_RS27045 (WP_268883906.1, 359 aa)
  5-amino-1-(5-phospho-beta-D-ribosyl)imidazole + hydrogencarbonate + ATP = 5-carboxyamino-1-(5-phospho-D-ribosyl)imidazole + ADP + phosphate + 2 H(+)
- PurE, Phosphoribosylcarboxyaminoimidazole (NCAIR) mutase (COG0041; EC 5.4.99.18): OH818_RS27040 (WP_268883905.1, 164 aa)
  5-carboxyamino-1-(5-phospho-D-ribosyl)imidazole + H(+) = 5-amino-1-(5-phospho-D-ribosyl)imidazole-4-carboxylate
- PurC, Phosphoribosylaminoimidazole-succinocarboxamide (SAICAR) synthase (COG0152; EC 6.3.2.6): OH818_RS22525 (WP_268880606.1, 254 aa)
  5-amino-1-(5-phospho-D-ribosyl)imidazole-4-carboxylate + L-aspartate + ATP = (2S)-2-[5-amino-1-(5-phospho-beta-D-ribosyl)imidazole-4-carboxamido]succinate + ADP + phosphate + 2 H(+)
- PurB, Adenylosuccinate lyase (COG0015; EC 4.3.2.2): OH818_RS26210 (WP_268881143.1, 443 aa)
  (1) N(6)-(1,2-dicarboxyethyl)-AMP = fumarate + AMP. (2) (2S)-2-[5-amino-1-(5-phospho-beta-D-ribosyl)imidazole-4-carboxamido]succinate = 5-amino-1-(5-phospho-beta-D-ribosyl)imidazole-4-carboxamide + fumarate
- PurH, Phosphoribosylaminoimidazolecarboxamide formyltransferase (AICAR transformylase) (COG0138; EC 2.1.2.3): OH818_RS11365 (WP_268883082.1, 538 aa)
  (6R)-10-formyltetrahydrofolate + 5-amino-1-(5-phospho-beta-D-ribosyl)imidazole-4-carboxamide = 5-formamido-1-(5-phospho-D-ribosyl)imidazole-4-carboxamide + (6S)-5,6,7,8-tetrahydrofolate
- GuaB, IMP dehydrogenase/GMP reductase (COG0516; EC 1.1.1.205): OH818_RS07065 (WP_268882363.1, 499 aa)
  IMP + NAD(+) + H2O = XMP + NADH + H(+)
- GuaA1, GMP synthase, glutamine amidotransferase domain (COG0518; EC 6.3.5.2): OH818_RS23335 (WP_268880730.1, 258 aa)
  XMP + L-glutamine + ATP + H2O = GMP + L-glutamate + AMP + diphosphate + 2 H(+)
Not found in this genome: PurT (COG0027), PurU (COG0788), PurL1 (COG0046), PurP (COG1759), PurO (COG3363), PurA (COG0104), GuaA2 (COG0519)
